# Pinene, camphor and geraniol degradation - Echinicola vietnamensis
KEGG pathway evi00907
Organism: Echinicola vietnamensis (Prokaryotes > Bacteria > Bacteroidota > Echinicola)
Derived from the reference map by orthology, which does not show that the pathway is active here.
Class: Metabolism > Metabolism of terpenoids and polyketides

[Reactions]
- 3-Hydroxy-3-(4-methylpent-3-en-1-yl)glutaryl-CoA => 7-Methyl-3-oxo-6-octenoyl-CoA. 3-Hydroxy-3-(4-methylpent-3-en-1-yl)glutaryl-CoA <=> 7-Methyl-3-oxo-6-octenoyl-CoA + Acetate (R08090, EC 4.1.3.4). Catalysed by hydroxymethylglutaryl-CoA lyase: Echvi_3855.
- 7-Methyl-3-oxo-6-octenoyl-CoA => 5-Methylhex-4-enoyl-CoA. 7-Methyl-3-oxo-6-octenoyl-CoA + CoA <=> 5-Methylhex-4-enoyl-CoA + Acetyl-CoA (R08091, EC 2.3.1.16). Catalysed by acetyl-CoA acyltransferase: Echvi_1071.
- 5-Methyl-3-oxo-4-hexenoyl-CoA => 3-Methylcrotonyl-CoA. 5-Methyl-3-oxo-4-hexenoyl-CoA + CoA <=> 3-Methylcrotonyl-CoA + Acetyl-CoA (R08095, EC 2.3.1.16). Catalysed by acetyl-CoA acyltransferase: Echvi_1071.
